Protoheme biosynthesis in Rhodococcus equi 103S

Class: Porphyrin-containing compound metabolism. Proteins placed by automatic annotation (unreviewed entries).

Member: coproporphyrin ferrochelatase (EC 4.99.1.9). Genes: hemH (REQ_22510, A0A3S5Y6X7)
  Fe-coproporphyrin III + 2 H(+) = coproporphyrin III + Fe(2+) [RHEA:49572]
